Tyrosine metabolism in Selenomonas noxia F0398
Subsystem of AGORA2 Selenomonas noxia F0398, a genome-scale metabolic model of Selenomonas noxia F0398, version 2.01. It holds 3 reactions and 5 genes.

1. prephenate dehydrogenase, EC 1.3.1.12
   NAD+ + Prephenate → 3-(4-hydroxyphenyl)pyruvate + CO2 + NADH  (cytosol)
   Genes: HMPREF9432_RS03280

2. Tyrosine Transaminase, EC 2.6.1.1, 2.6.1.5, 2.6.1.57, 2.6.1.9
   2-Oxoglutarate + L-tyrosine ⇌ 3-(4-hydroxyphenyl)pyruvate + L-glutamate  (cytosol)
   Genes: (HMPREF9432_RS09075 or HMPREF9432_RS00540 or HMPREF9432_RS03690) or (HMPREF9432_RS03690 or HMPREF9432_RS09075) or (unknown gene and HMPREF9432_RS03890)

3. PrephenateNADP+ oxidoreductase(decarboxylating), EC 1.3.1.13
   NADP+ + Prephenate → 3-(4-hydroxyphenyl)pyruvate + CO2 + NADPH  (cytosol)
   Genes: HMPREF9432_RS03280

Genes: HMPREF9432_RS03280, HMPREF9432_RS09075, HMPREF9432_RS00540, HMPREF9432_RS03690, HMPREF9432_RS03890